AGORA2 Microbacterium paraoxydans 77MFTsu3 2: Thiamine metabolism
Organism: Microbacterium paraoxydans 77MFTsu3 2
4 reactions and 6 genes.
Reactions are grouped by the subsystem they have in other AGORA2 strains.

1. thiazole phosphate synthesis
   ATP + L-cysteine + 1-deoxy-D-xylulose 5-phosphate + L-tyrosine -> 4-Hydroxy-benzyl alcohol + 4-Methyl-5-(2-phosphoethyl)-thiazole + L-alanine + AMP + CO2 + H2O + H+ + Diphosphate  (cytoplasm)
   Genes: g.29982.CDS.1060 and unknown gene and (g.29982.CDS.976 or g.29982.CDS.2780 or g.29982.CDS.2279) and unknown genes

2. Thiamin Pyrophosphokinase (Ec 2.7.6.2)
   ATP + Thiamin -> AMP + H+ + Thiamine diphosphate  (cytoplasm)

3. thiaminase, EC 3.5.99.2
   H2O + Thiamin -> 4-Amino-5-hydroxymethyl-2-methylpyrimidine + 4-Methyl-5-(2-hydroxyethyl)-thiazole + H+  (cytoplasm)
   Genes: g.29982.CDS.2170

4. thiamine-phosphate kinase, EC 2.7.4.16
   ATP + Thiamin monophosphate -> ADP + Thiamine diphosphate  (cytoplasm)
   Genes: g.29982.CDS.2085